Regulon: SapurV1A.0300s0080 targets (part 1 of 2)
Species: Salix purpurea
Database: PlantRegMap
Method: promoter scan with the factor's binding motif, no further support

Genes with the motif in their promoter (2065):
SapurV1A.1138s0090, SapurV1A.0550s0260, SapurV1A.0005s0870, SapurV1A.1135s0090, SapurV1A.0282s0060, SapurV1A.2041s0030, SapurV1A.0861s0010, SapurV1A.1360s0030, SapurV1A.1355s0160, SapurV1A.0598s0040, SapurV1A.0225s0230, SapurV1A.0625s0150, SapurV1A.0517s0200, SapurV1A.0120s0240, SapurV1A.0113s0280, SapurV1A.0374s0300, SapurV1A.0229s0280, SapurV1A.0071s0080, SapurV1A.0019s0100, SapurV1A.0449s0300, SapurV1A.0086s0060, SapurV1A.0495s0090, SapurV1A.0395s0190, SapurV1A.0729s0220, SapurV1A.0502s0190,
SapurV1A.0324s0090, SapurV1A.0036s0800, SapurV1A.0117s0160, SapurV1A.1085s0040, SapurV1A.0382s0010, SapurV1A.3628s0010, SapurV1A.2675s0020, SapurV1A.0130s0400, SapurV1A.0033s0060, SapurV1A.1239s0020, SapurV1A.0217s0130, SapurV1A.0808s0130, SapurV1A.0484s0250, SapurV1A.0802s0150, SapurV1A.0259s0130, SapurV1A.0283s0120, SapurV1A.0554s0030, SapurV1A.3848s0020, SapurV1A.0527s0250, SapurV1A.0236s0320, SapurV1A.0125s0300, SapurV1A.2077s0010, SapurV1A.0244s0230, SapurV1A.1416s0020, SapurV1A.0633s0280,
SapurV1A.0086s0040, SapurV1A.0484s0280, SapurV1A.0242s0320, SapurV1A.0449s0160, SapurV1A.0034s0450, SapurV1A.0860s0040, SapurV1A.0019s0070, SapurV1A.0005s1220, SapurV1A.1012s0060, SapurV1A.0076s0160, SapurV1A.0285s0090, SapurV1A.1622s0040, SapurV1A.3197s0010, SapurV1A.1014s0020, SapurV1A.0195s0220, SapurV1A.1732s0060, SapurV1A.0188s0540, SapurV1A.2699s0010, SapurV1A.0063s0550, SapurV1A.0272s0180, SapurV1A.0016s0760, SapurV1A.0806s0070, SapurV1A.0494s0020, SapurV1A.2773s0020, SapurV1A.0147s0040,
SapurV1A.0145s0400, SapurV1A.0011s0350, SapurV1A.0499s0100, SapurV1A.1264s0080, SapurV1A.0892s0010, SapurV1A.0060s0600, SapurV1A.0632s0230, SapurV1A.2118s0050, SapurV1A.0239s0320, SapurV1A.0374s0070, SapurV1A.4389s0010, SapurV1A.0369s0160, SapurV1A.0855s0080, SapurV1A.2264s0040, SapurV1A.1076s0060, SapurV1A.0139s0190, SapurV1A.0274s0210, SapurV1A.0701s0140, SapurV1A.0759s0120, SapurV1A.0451s0190, SapurV1A.0159s0060, SapurV1A.0463s0150, SapurV1A.0391s0100, SapurV1A.0002s1200, SapurV1A.0059s0460,
SapurV1A.0074s0300, SapurV1A.0327s0220, SapurV1A.0017s0350, SapurV1A.1176s0060, SapurV1A.1100s0040, SapurV1A.0810s0090, SapurV1A.0421s0060, SapurV1A.0560s0070, SapurV1A.0502s0240, SapurV1A.2260s0020, SapurV1A.1458s0090, SapurV1A.1429s0010, SapurV1A.0057s0300, SapurV1A.0111s0140, SapurV1A.0032s0320, SapurV1A.0286s0040, SapurV1A.0006s0720, SapurV1A.0029s0550, SapurV1A.0049s0300, SapurV1A.1422s0020, SapurV1A.0133s0270, SapurV1A.0642s0080, SapurV1A.0127s0100, SapurV1A.1377s0010, SapurV1A.0134s0090,
SapurV1A.0149s0510, SapurV1A.0667s0130, SapurV1A.0084s0500, SapurV1A.0920s0100, SapurV1A.0475s0080, SapurV1A.0135s0280, SapurV1A.0068s0530, SapurV1A.0243s0050, SapurV1A.1318s0090, SapurV1A.0762s0140, SapurV1A.0198s0280, SapurV1A.0985s0080, SapurV1A.0308s0060, SapurV1A.0036s0660, SapurV1A.0219s0050, SapurV1A.0077s0180, SapurV1A.2118s0030, SapurV1A.0086s0030, SapurV1A.6723s0010, SapurV1A.0297s0100, SapurV1A.0592s0150, SapurV1A.0036s0820, SapurV1A.1030s0110, SapurV1A.0004s0190, SapurV1A.3406s0040,
SapurV1A.0709s0150, SapurV1A.0326s0240, SapurV1A.0518s0230, SapurV1A.0123s0240, SapurV1A.0597s0070, SapurV1A.0024s0560, SapurV1A.0993s0050, SapurV1A.0021s0670, SapurV1A.0044s0690, SapurV1A.0063s0640, SapurV1A.0100s0360, SapurV1A.0576s0040, SapurV1A.0012s0410, SapurV1A.0685s0200, SapurV1A.0231s0230, SapurV1A.0632s0120, SapurV1A.0555s0140, SapurV1A.0058s0540, SapurV1A.0095s0200, SapurV1A.6722s0010, SapurV1A.0681s0100, SapurV1A.0151s0370, SapurV1A.0471s0030, SapurV1A.1543s0020, SapurV1A.0016s1240,
SapurV1A.0747s0150, SapurV1A.0177s0190, SapurV1A.1353s0010, SapurV1A.0435s0180, SapurV1A.0224s0190, SapurV1A.1300s0060, SapurV1A.0300s0040, SapurV1A.0048s0780, SapurV1A.1014s0030, SapurV1A.0508s0010, SapurV1A.0456s0260, SapurV1A.1001s0020, SapurV1A.0601s0130, SapurV1A.0459s0120, SapurV1A.0039s0590, SapurV1A.0155s0380, SapurV1A.0136s0200, SapurV1A.2213s0020, SapurV1A.0309s0250, SapurV1A.0147s0520, SapurV1A.0635s0130, SapurV1A.0206s0080, SapurV1A.0243s0070, SapurV1A.0384s0170, SapurV1A.1660s0030,
SapurV1A.0054s0480, SapurV1A.0333s0050, SapurV1A.0079s0540, SapurV1A.0783s0180, SapurV1A.0225s0080, SapurV1A.1952s0030, SapurV1A.0006s0940, SapurV1A.0943s0050, SapurV1A.0388s0220, SapurV1A.0011s0090, SapurV1A.0840s0020, SapurV1A.0359s0260, SapurV1A.0350s0260, SapurV1A.0016s0050, SapurV1A.0787s0030, SapurV1A.0525s0090, SapurV1A.1340s0040, SapurV1A.0153s0360, SapurV1A.2176s0030, SapurV1A.0635s0150, SapurV1A.0002s0290, SapurV1A.0863s0020, SapurV1A.0803s0040, SapurV1A.0407s0220, SapurV1A.0216s0060,
SapurV1A.0029s0720, SapurV1A.2419s0010, SapurV1A.0102s0100, SapurV1A.0359s0050, SapurV1A.0064s0460, SapurV1A.0629s0210, SapurV1A.0010s0460, SapurV1A.0232s0130, SapurV1A.0164s0020, SapurV1A.0708s0150, SapurV1A.2070s0030, SapurV1A.0011s0710, SapurV1A.4300s0010, SapurV1A.0064s0300, SapurV1A.4331s0010, SapurV1A.0123s0130, SapurV1A.0544s0170, SapurV1A.1116s0060, SapurV1A.0002s0180, SapurV1A.0049s0220, SapurV1A.1869s0020, SapurV1A.1081s0060, SapurV1A.0012s0210, SapurV1A.1242s0050, SapurV1A.0111s0400,
SapurV1A.0213s0320, SapurV1A.0155s0240, SapurV1A.1419s0020, SapurV1A.0101s0040, SapurV1A.0030s0270, SapurV1A.1810s0050, SapurV1A.0119s0250, SapurV1A.0236s0520, SapurV1A.1922s0020, SapurV1A.0049s0100, SapurV1A.0268s0030, SapurV1A.1676s0050, SapurV1A.0228s0290, SapurV1A.1290s0160, SapurV1A.5237s0010, SapurV1A.1464s0120, SapurV1A.1991s0020, SapurV1A.1104s0030, SapurV1A.0844s0040, SapurV1A.1668s0040, SapurV1A.0590s0060, SapurV1A.2732s0030, SapurV1A.0404s0180, SapurV1A.1173s0030, SapurV1A.0637s0160,
SapurV1A.0194s0250, SapurV1A.0762s0180, SapurV1A.2900s0030, SapurV1A.5878s0010, SapurV1A.0280s0290, SapurV1A.1414s0010, SapurV1A.0036s0840, SapurV1A.0001s2360, SapurV1A.2641s0010, SapurV1A.0345s0140, SapurV1A.0029s0260, SapurV1A.0902s0120, SapurV1A.0496s0090, SapurV1A.0508s0170, SapurV1A.0787s0010, SapurV1A.0047s0330, SapurV1A.0135s0330, SapurV1A.0011s0280, SapurV1A.0070s0180, SapurV1A.1294s0020, SapurV1A.0650s0070, SapurV1A.1409s0020, SapurV1A.0664s0010, SapurV1A.0340s0270, SapurV1A.3526s0010,
SapurV1A.2143s0010, SapurV1A.0527s0260, SapurV1A.0949s0070, SapurV1A.4388s0020, SapurV1A.0184s0410, SapurV1A.0163s0100, SapurV1A.0770s0150, SapurV1A.0710s0130, SapurV1A.0002s0810, SapurV1A.0009s1100, SapurV1A.0153s0400, SapurV1A.0662s0070, SapurV1A.0943s0060, SapurV1A.0047s0630, SapurV1A.0055s0370, SapurV1A.0052s0640, SapurV1A.0925s0010, SapurV1A.0044s0060, SapurV1A.0179s0290, SapurV1A.0280s0190, SapurV1A.0116s0070, SapurV1A.1229s0030, SapurV1A.0850s0150, SapurV1A.0673s0130, SapurV1A.1179s0020,
SapurV1A.0392s0080, SapurV1A.0039s0280, SapurV1A.0943s0070, SapurV1A.0274s0180, SapurV1A.0449s0290, SapurV1A.0164s0090, SapurV1A.0442s0020, SapurV1A.0286s0170, SapurV1A.0010s0300, SapurV1A.0072s0030, SapurV1A.0259s0150, SapurV1A.0316s0020, SapurV1A.0697s0090, SapurV1A.0043s0170, SapurV1A.0059s0770, SapurV1A.2414s0010, SapurV1A.0035s0190, SapurV1A.0035s0090, SapurV1A.0620s0070, SapurV1A.0110s0100, SapurV1A.0035s0220, SapurV1A.2259s0030, SapurV1A.1085s0030, SapurV1A.1556s0010, SapurV1A.5053s0010,
SapurV1A.0617s0090, SapurV1A.0662s0030, SapurV1A.0165s0180, SapurV1A.0113s0380, SapurV1A.0110s0110, SapurV1A.1159s0030, SapurV1A.0093s0050, SapurV1A.0154s0010, SapurV1A.0039s0090, SapurV1A.3899s0020, SapurV1A.1258s0110, SapurV1A.0036s1240, SapurV1A.0306s0150, SapurV1A.0024s0730, SapurV1A.1337s0040, SapurV1A.0017s0890, SapurV1A.0019s0030, SapurV1A.0185s0040, SapurV1A.1568s0100, SapurV1A.0013s0900, SapurV1A.0540s0130, SapurV1A.0690s0210, SapurV1A.0736s0040, SapurV1A.4909s0010, SapurV1A.1007s0030,
SapurV1A.0001s2450, SapurV1A.0129s0190, SapurV1A.0615s0060, SapurV1A.0650s0050, SapurV1A.0557s0310, SapurV1A.2778s0010, SapurV1A.1786s0020, SapurV1A.0768s0150, SapurV1A.1047s0040, SapurV1A.0164s0130, SapurV1A.0186s0060, SapurV1A.1687s0040, SapurV1A.0209s0260, SapurV1A.1109s0010, SapurV1A.0149s0100, SapurV1A.1446s0080, SapurV1A.0524s0030, SapurV1A.0037s0240, SapurV1A.1242s0040, SapurV1A.0194s0260, SapurV1A.0357s0160, SapurV1A.0053s0010, SapurV1A.0036s0440, SapurV1A.0028s0190, SapurV1A.0004s1000,
SapurV1A.0023s0100, SapurV1A.0009s0740, SapurV1A.1947s0020, SapurV1A.0298s0120, SapurV1A.1129s0050, SapurV1A.0218s0020, SapurV1A.0328s0060, SapurV1A.0008s1040, SapurV1A.0690s0100, SapurV1A.1450s0040, SapurV1A.0821s0070, SapurV1A.0001s0970, SapurV1A.1410s0060, SapurV1A.0061s0410, SapurV1A.0006s1160, SapurV1A.0296s0250, SapurV1A.0211s0260, SapurV1A.0356s0060, SapurV1A.1422s0040, SapurV1A.0077s0240, SapurV1A.0266s0400, SapurV1A.1667s0030, SapurV1A.4344s0010, SapurV1A.0439s0260, SapurV1A.0139s0380,
SapurV1A.1206s0040, SapurV1A.0096s0440, SapurV1A.0480s0270, SapurV1A.0783s0080, SapurV1A.0327s0170, SapurV1A.2959s0010, SapurV1A.0395s0140, SapurV1A.0076s0170, SapurV1A.2060s0010, SapurV1A.0189s0060, SapurV1A.0458s0240, SapurV1A.0739s0150, SapurV1A.0517s0210, SapurV1A.0168s0310, SapurV1A.0036s1260, SapurV1A.0879s0020, SapurV1A.0388s0150, SapurV1A.6115s0010, SapurV1A.4225s0010, SapurV1A.2447s0030, SapurV1A.2745s0020, SapurV1A.0657s0180, SapurV1A.1413s0020, SapurV1A.3509s0010, SapurV1A.0098s0110,
SapurV1A.0480s0160, SapurV1A.0351s0070, SapurV1A.4488s0010, SapurV1A.0063s0130, SapurV1A.0575s0120, SapurV1A.2448s0020, SapurV1A.0075s0070, SapurV1A.0086s0020, SapurV1A.0731s0050, SapurV1A.0288s0270, SapurV1A.0039s0190, SapurV1A.0690s0200, SapurV1A.0468s0110, SapurV1A.3591s0010, SapurV1A.0507s0150, SapurV1A.0024s0500, SapurV1A.0494s0120, SapurV1A.0250s0060, SapurV1A.0012s0240, SapurV1A.5271s0020, SapurV1A.0448s0100, SapurV1A.0074s0150, SapurV1A.0060s0530, SapurV1A.6005s0010, SapurV1A.0469s0130,
SapurV1A.0558s0140, SapurV1A.0385s0090, SapurV1A.1596s0060, SapurV1A.0544s0210, SapurV1A.0738s0090, SapurV1A.0102s0020, SapurV1A.0317s0180, SapurV1A.0111s0130, SapurV1A.0015s0490, SapurV1A.0297s0050, SapurV1A.1784s0050, SapurV1A.0064s0290, SapurV1A.0107s0370, SapurV1A.1544s0090, SapurV1A.0271s0050, SapurV1A.0005s1370, SapurV1A.0053s0190, SapurV1A.3851s0020, SapurV1A.1256s0040, SapurV1A.0371s0240, SapurV1A.0491s0120, SapurV1A.0436s0140, SapurV1A.0183s0160, SapurV1A.0186s0040, SapurV1A.0159s0420,
SapurV1A.0001s2220, SapurV1A.0799s0080, SapurV1A.0114s0250, SapurV1A.1462s0010, SapurV1A.0115s0200, SapurV1A.0118s0470, SapurV1A.0619s0110, SapurV1A.0311s0210, SapurV1A.0149s0160, SapurV1A.4421s0010, SapurV1A.0109s0040, SapurV1A.0595s0080, SapurV1A.0347s0290, SapurV1A.1255s0070, SapurV1A.2802s0010, SapurV1A.0338s0230, SapurV1A.0223s0110, SapurV1A.0472s0080, SapurV1A.0476s0020, SapurV1A.0394s0280, SapurV1A.0048s0190, SapurV1A.0173s0150, SapurV1A.0023s0780, SapurV1A.0043s0260, SapurV1A.1037s0090,
SapurV1A.0195s0250, SapurV1A.0824s0020, SapurV1A.0498s0080, SapurV1A.0076s0390, SapurV1A.0001s2000, SapurV1A.1214s0030, SapurV1A.0031s0470, SapurV1A.0034s0110, SapurV1A.0449s0150, SapurV1A.4689s0010, SapurV1A.2773s0010, SapurV1A.0098s0510, SapurV1A.0061s0570, SapurV1A.0528s0030, SapurV1A.0014s0900, SapurV1A.1110s0100, SapurV1A.0218s0030, SapurV1A.0961s0060, SapurV1A.0078s0490, SapurV1A.1259s0010, SapurV1A.0175s0220, SapurV1A.1310s0030, SapurV1A.0914s0060, SapurV1A.0765s0060, SapurV1A.0276s0240,
SapurV1A.1979s0010, SapurV1A.0668s0130, SapurV1A.1107s0010, SapurV1A.0523s0220, SapurV1A.0007s0610, SapurV1A.0065s0310, SapurV1A.0241s0080, SapurV1A.1285s0090, SapurV1A.0150s0020, SapurV1A.0316s0270, SapurV1A.0354s0020, SapurV1A.0114s0040, SapurV1A.2595s0030, SapurV1A.0021s0690, SapurV1A.0295s0070, SapurV1A.0010s1060, SapurV1A.0106s0420, SapurV1A.0083s0380, SapurV1A.1248s0010, SapurV1A.0279s0340, SapurV1A.0622s0110, SapurV1A.0066s0050, SapurV1A.3190s0020, SapurV1A.0174s0210, SapurV1A.0544s0260,
SapurV1A.0527s0290, SapurV1A.1648s0050, SapurV1A.0090s0180, SapurV1A.0471s0060, SapurV1A.0029s0510, SapurV1A.0710s0150, SapurV1A.0062s0320, SapurV1A.0089s0500, SapurV1A.1083s0140, SapurV1A.0227s0190, SapurV1A.0101s0260, SapurV1A.2248s0010, SapurV1A.5421s0010, SapurV1A.0045s0320, SapurV1A.0079s0230, SapurV1A.0001s2030, SapurV1A.0688s0110, SapurV1A.0544s0070, SapurV1A.1156s0010, SapurV1A.0042s0460, SapurV1A.0130s0500, SapurV1A.0412s0160, SapurV1A.1881s0030, SapurV1A.0294s0240, SapurV1A.0044s0030,
SapurV1A.4278s0010, SapurV1A.0493s0290, SapurV1A.1333s0040, SapurV1A.1335s0080, SapurV1A.0399s0130, SapurV1A.0506s0120, SapurV1A.0149s0560, SapurV1A.0021s0540, SapurV1A.0264s0270, SapurV1A.0909s0030, SapurV1A.0284s0100, SapurV1A.3466s0010, SapurV1A.0114s0090, SapurV1A.1469s0030, SapurV1A.0250s0350, SapurV1A.0592s0060, SapurV1A.0863s0090, SapurV1A.0258s0320, SapurV1A.1023s0050, SapurV1A.2552s0010, SapurV1A.0253s0130, SapurV1A.0173s0230, SapurV1A.0018s0280, SapurV1A.0334s0060, SapurV1A.4335s0010,
SapurV1A.0626s0210, SapurV1A.0476s0230, SapurV1A.1130s0060, SapurV1A.1546s0040, SapurV1A.0488s0120, SapurV1A.0065s0450, SapurV1A.0272s0190, SapurV1A.2347s0010, SapurV1A.1786s0040, SapurV1A.0095s0560, SapurV1A.0013s0780, SapurV1A.0032s0310, SapurV1A.0172s0200, SapurV1A.0653s0020, SapurV1A.0077s0380, SapurV1A.0277s0280, SapurV1A.0094s0200, SapurV1A.3437s0010, SapurV1A.0153s0230, SapurV1A.0098s0170, SapurV1A.0892s0050, SapurV1A.0570s0120, SapurV1A.0804s0110, SapurV1A.0017s0040, SapurV1A.0802s0080,
SapurV1A.0398s0190, SapurV1A.0316s0180, SapurV1A.0696s0060, SapurV1A.1365s0060, SapurV1A.0259s0120, SapurV1A.0972s0040, SapurV1A.6341s0010, SapurV1A.0017s0290, SapurV1A.0773s0090, SapurV1A.1030s0040, SapurV1A.5107s0020, SapurV1A.0010s1160, SapurV1A.0023s0910, SapurV1A.0209s0120, SapurV1A.3343s0020, SapurV1A.4827s0010, SapurV1A.1573s0060, SapurV1A.0382s0250, SapurV1A.0911s0050, SapurV1A.0494s0130, SapurV1A.0264s0030, SapurV1A.0991s0050, SapurV1A.1139s0080, SapurV1A.1107s0030, SapurV1A.0409s0090,
SapurV1A.0099s0230, SapurV1A.0032s0440, SapurV1A.0176s0370, SapurV1A.1096s0040, SapurV1A.0046s0220, SapurV1A.0001s0400, SapurV1A.1319s0020, SapurV1A.0269s0220, SapurV1A.1149s0090, SapurV1A.0099s0070, SapurV1A.0476s0220, SapurV1A.0637s0070, SapurV1A.0306s0090, SapurV1A.0037s0480, SapurV1A.2735s0020, SapurV1A.2187s0040, SapurV1A.0870s0190, SapurV1A.0221s0050, SapurV1A.1415s0010, SapurV1A.0666s0130, SapurV1A.0458s0140, SapurV1A.0214s0350, SapurV1A.1496s0020, SapurV1A.0226s0300, SapurV1A.0004s0680,
SapurV1A.1637s0010, SapurV1A.0442s0210, SapurV1A.0636s0060, SapurV1A.0095s0230, SapurV1A.0150s0210, SapurV1A.0160s0230, SapurV1A.0422s0220, SapurV1A.0216s0160, SapurV1A.0875s0020, SapurV1A.0005s0690, SapurV1A.0544s0090, SapurV1A.1356s0040, SapurV1A.0310s0110, SapurV1A.2919s0010, SapurV1A.2300s0020, SapurV1A.3489s0020, SapurV1A.0083s0100, SapurV1A.0198s0080, SapurV1A.0456s0100, SapurV1A.0575s0080, SapurV1A.0304s0210, SapurV1A.2234s0040, SapurV1A.0579s0030, SapurV1A.1714s0030, SapurV1A.0046s0390,
SapurV1A.0243s0400, SapurV1A.0059s0730, SapurV1A.1360s0020, SapurV1A.1329s0040, SapurV1A.2420s0030, SapurV1A.0524s0200, SapurV1A.1176s0040, SapurV1A.7965s0010, SapurV1A.0217s0220, SapurV1A.3516s0010, SapurV1A.0023s0220, SapurV1A.5222s0010, SapurV1A.0784s0080, SapurV1A.0393s0120, SapurV1A.1254s0080, SapurV1A.2266s0010, SapurV1A.0180s0340, SapurV1A.0539s0220, SapurV1A.0612s0080, SapurV1A.0169s0130, SapurV1A.0106s0400, SapurV1A.1624s0020, SapurV1A.2896s0020, SapurV1A.0104s0370, SapurV1A.2831s0010,
SapurV1A.0439s0220, SapurV1A.0004s0200, SapurV1A.0027s0810, SapurV1A.0918s0040, SapurV1A.1138s0080, SapurV1A.0076s0520, SapurV1A.0263s0110, SapurV1A.0359s0340, SapurV1A.1232s0030, SapurV1A.2115s0010, SapurV1A.0349s0110, SapurV1A.0018s0160, SapurV1A.0210s0050, SapurV1A.0057s0630, SapurV1A.0580s0090, SapurV1A.0077s0370, SapurV1A.0518s0200, SapurV1A.0858s0060, SapurV1A.1409s0110, SapurV1A.0093s0490, SapurV1A.0102s0440, SapurV1A.0166s0330, SapurV1A.2003s0050, SapurV1A.0136s0390, SapurV1A.0045s0710,
SapurV1A.0621s0100, SapurV1A.3964s0010, SapurV1A.0776s0010, SapurV1A.0198s0400, SapurV1A.0680s0090, SapurV1A.0002s0510, SapurV1A.0282s0150, SapurV1A.0152s0250, SapurV1A.0011s0040, SapurV1A.3163s0020, SapurV1A.1748s0030, SapurV1A.3205s0010, SapurV1A.0767s0030, SapurV1A.2674s0020, SapurV1A.0301s0180, SapurV1A.0957s0140, SapurV1A.6318s0010, SapurV1A.1464s0060, SapurV1A.0239s0210, SapurV1A.0034s0260, SapurV1A.4202s0010, SapurV1A.3053s0020, SapurV1A.2806s0020, SapurV1A.0814s0010, SapurV1A.0104s0320,
SapurV1A.0860s0150, SapurV1A.0397s0010, SapurV1A.3394s0030, SapurV1A.1419s0030, SapurV1A.2753s0020, SapurV1A.0816s0020, SapurV1A.0188s0170, SapurV1A.0107s0020, SapurV1A.0059s0510, SapurV1A.0091s0170, SapurV1A.0561s0050, SapurV1A.0061s0320, SapurV1A.0688s0010, SapurV1A.2604s0010, SapurV1A.1428s0110, SapurV1A.0295s0400, SapurV1A.1482s0050, SapurV1A.1604s0010, SapurV1A.0490s0200, SapurV1A.1115s0040, SapurV1A.1011s0050, SapurV1A.0548s0010, SapurV1A.1505s0040, SapurV1A.0017s1070, SapurV1A.0311s0010,
SapurV1A.0083s0430, SapurV1A.0063s0180, SapurV1A.2180s0030, SapurV1A.0313s0090, SapurV1A.0377s0050, SapurV1A.0140s0210, SapurV1A.0728s0170, SapurV1A.0237s0520, SapurV1A.1212s0060, SapurV1A.0204s0090, SapurV1A.0214s0360, SapurV1A.0344s0050, SapurV1A.1676s0040, SapurV1A.3302s0010, SapurV1A.0309s0160, SapurV1A.0039s0410, SapurV1A.1651s0080, SapurV1A.0764s0050, SapurV1A.2126s0010, SapurV1A.0065s0260, SapurV1A.0014s1080, SapurV1A.0298s0150, SapurV1A.1131s0030, SapurV1A.0286s0160, SapurV1A.0444s0060,
SapurV1A.0429s0190, SapurV1A.2038s0010, SapurV1A.1375s0040, SapurV1A.0452s0190, SapurV1A.0376s0190, SapurV1A.0630s0070, SapurV1A.0606s0090, SapurV1A.0545s0050, SapurV1A.0709s0210, SapurV1A.0687s0040, SapurV1A.0707s0150, SapurV1A.1878s0030, SapurV1A.0002s0490, SapurV1A.0806s0090, SapurV1A.0029s0430, SapurV1A.4965s0010, SapurV1A.1162s0020, SapurV1A.0171s0130, SapurV1A.0103s0310, SapurV1A.0202s0310, SapurV1A.1366s0100, SapurV1A.0243s0210, SapurV1A.1326s0060, SapurV1A.0069s0180, SapurV1A.0036s0650,
SapurV1A.0240s0150, SapurV1A.0033s0170, SapurV1A.1355s0080, SapurV1A.0695s0030, SapurV1A.0040s0570, SapurV1A.0295s0190, SapurV1A.0082s0100, SapurV1A.0002s0780, SapurV1A.0404s0280, SapurV1A.0447s0080, SapurV1A.0744s0150, SapurV1A.0057s0380, SapurV1A.1483s0040, SapurV1A.1057s0050, SapurV1A.0461s0040, SapurV1A.1630s0040, SapurV1A.0113s0160, SapurV1A.0806s0030, SapurV1A.0292s0180, SapurV1A.1412s0140, SapurV1A.0342s0150, SapurV1A.0269s0110, SapurV1A.0013s0990, SapurV1A.0493s0260, SapurV1A.0052s0190,
SapurV1A.0538s0170, SapurV1A.0013s1140, SapurV1A.0035s0920, SapurV1A.0036s0330, SapurV1A.1895s0010, SapurV1A.0058s0640, SapurV1A.1026s0010, SapurV1A.1666s0040, SapurV1A.0910s0070, SapurV1A.0615s0080, SapurV1A.1166s0030, SapurV1A.0569s0150, SapurV1A.3761s0010, SapurV1A.1845s0030, SapurV1A.0488s0110, SapurV1A.0559s0090, SapurV1A.0872s0040, SapurV1A.0059s0350, SapurV1A.0655s0060, SapurV1A.0090s0730, SapurV1A.0375s0230, SapurV1A.1044s0210, SapurV1A.0054s0170, SapurV1A.0077s0520, SapurV1A.1463s0040,
SapurV1A.1463s0090, SapurV1A.1414s0020, SapurV1A.0386s0010, SapurV1A.0027s0330, SapurV1A.0699s0160, SapurV1A.0710s0120, SapurV1A.0776s0160, SapurV1A.0904s0030, SapurV1A.0102s0450, SapurV1A.3521s0010, SapurV1A.0555s0050, SapurV1A.0407s0040, SapurV1A.0111s0090, SapurV1A.0825s0050, SapurV1A.0662s0170, SapurV1A.0025s0110, SapurV1A.0268s0270, SapurV1A.0010s1040, SapurV1A.3549s0010, SapurV1A.0003s0590, SapurV1A.0136s0180, SapurV1A.0042s0370, SapurV1A.0594s0090, SapurV1A.0768s0100, SapurV1A.1720s0030,
SapurV1A.0426s0090, SapurV1A.0389s0070, SapurV1A.0861s0160, SapurV1A.0254s0060, SapurV1A.1164s0120, SapurV1A.0425s0290, SapurV1A.1850s0030, SapurV1A.0372s0050, SapurV1A.0505s0090, SapurV1A.0449s0050, SapurV1A.0020s0550, SapurV1A.0310s0200, SapurV1A.0046s0310, SapurV1A.1018s0100, SapurV1A.0346s0140, SapurV1A.0521s0110, SapurV1A.0239s0080, SapurV1A.0447s0170, SapurV1A.0354s0050, SapurV1A.0484s0040, SapurV1A.0033s0240, SapurV1A.1752s0040, SapurV1A.0487s0160, SapurV1A.1916s0020, SapurV1A.0212s0060,
SapurV1A.2985s0020, SapurV1A.3936s0010, SapurV1A.0948s0070, SapurV1A.0015s1010, SapurV1A.0704s0040, SapurV1A.0020s0250, SapurV1A.1555s0090, SapurV1A.0341s0120, SapurV1A.0536s0080, SapurV1A.0430s0220, SapurV1A.1276s0020, SapurV1A.0263s0190, SapurV1A.0614s0050, SapurV1A.1009s0080, SapurV1A.0006s1380, SapurV1A.1913s0020, SapurV1A.0767s0020, SapurV1A.0237s0070, SapurV1A.1241s0130, SapurV1A.1187s0090, SapurV1A.0004s0760, SapurV1A.0794s0130, SapurV1A.0883s0080, SapurV1A.0826s0130, SapurV1A.3386s0030,
SapurV1A.0463s0140, SapurV1A.0913s0080, SapurV1A.0796s0030, SapurV1A.0263s0100, SapurV1A.1047s0030, SapurV1A.0142s0340, SapurV1A.0123s0220, SapurV1A.0899s0080, SapurV1A.0070s0590, SapurV1A.0213s0410, SapurV1A.1022s0110, SapurV1A.0221s0010, SapurV1A.0826s0010, SapurV1A.0274s0040, SapurV1A.0691s0030, SapurV1A.1445s0040, SapurV1A.0335s0030, SapurV1A.0308s0240, SapurV1A.0390s0270, SapurV1A.0014s0330, SapurV1A.0069s0430, SapurV1A.1249s0030, SapurV1A.3400s0020, SapurV1A.0468s0040, SapurV1A.0910s0270,
SapurV1A.0374s0320, SapurV1A.0655s0110, SapurV1A.0130s0150, SapurV1A.0159s0310, SapurV1A.3394s0020, SapurV1A.0082s0460, SapurV1A.0006s1230, SapurV1A.1334s0040, SapurV1A.0962s0120, SapurV1A.0512s0130, SapurV1A.1869s0050, SapurV1A.0716s0150, SapurV1A.0347s0200, SapurV1A.0033s0450, SapurV1A.0671s0090, SapurV1A.0263s0040, SapurV1A.0511s0170, SapurV1A.0218s0060, SapurV1A.0644s0110, SapurV1A.0013s0720, SapurV1A.0511s0260, SapurV1A.0482s0070, SapurV1A.0131s0150, SapurV1A.1173s0020, SapurV1A.1495s0020
